Organism: Legionella lansingensis. Proteins placed by automatic annotation (unreviewed entries).

Member: anhydro-N-acetylmuramic acid kinase (EC 2.7.1.170). Genes: anmK (Llan_1256, A0A0W0VQ76)
  1,6-anhydro-N-acetyl-beta-muramate + ATP + H2O = N-acetyl-D-muramate 6-phosphate + ADP + H(+) [RHEA:24952]

Pathway: peptidoglycan recycling (cell wall biogenesis) in Legionella lansingensis.
